Cobalamine/B12 biosynthesis in Macrococcus caseolyticus JCSC5402

Genome GCF_000010585.1 (Bacilli); 2 of 24 orthologous groups present.

- CysG, Uroporphyrinogen-III C-methyltransferase (COG0007; EC 2.1.1.107): MCCL_RS07415 (WP_012657243.1, 334 aa)
  uroporphyrinogen III + 2 S-adenosyl-L-methionine = precorrin-2 + 2 S-adenosyl-L-homocysteine + H(+)
- SirB, Sirohydrochlorin ferrochelatase (COG2138; EC 4.99.1.3): MCCL_RS07435 (WP_158298080.1, 220 aa)
  (1) Co-sirohydrochlorin + 2 H(+) = sirohydrochlorin + Co(2+). (2) Co-precorrin-2 + 3 H(+) = precorrin-2 + Co(2+)
Not found in this genome: CobF (COG2243), CobJ (COG1010), CobM (COG2875), CobK (COG2099), CobL (COG2241), CobL (COG2242), CobH (COG2082), CobB (COG1797), CobN (COG1429), CobT2 (COG4547), BtuR (COG2109), PduO (COG2096), CobQ (COG1492), CbiB (COG1270), CobY (COG2266), CobU (COG2087), CobS (COG0368), CbiK (COG4822), CbiG (COG2073), CbiD (COG1903), CobT (COG2038), CbiZ (COG1865)
